Organism: Anabaenopsis elenkinii CCIBt3563. Proteins placed by automatic annotation (unreviewed entries).

Other members. Genes: IM676_04360 (A0A7S6RER3)

Pathway: UDP-alpha-D-xylose biosynthesis (nucleotide-sugar biosynthesis) in Anabaenopsis elenkinii CCIBt3563.
